Biotin metabolism in Propionibacterium granulosum DSM 20700
Subsystem of AGORA2 Propionibacterium granulosum DSM 20700, a genome-scale metabolic model of Propionibacterium granulosum DSM 20700, version 2.01. It holds 6 reactions and 7 genes.
Reactions are grouped by the subsystem they have in other AGORA2 strains.

reaction | equation | compartment | EC | gene rule | PMID
AOXSr: 8-amino-7-oxononanoate synthase | L-alanine + H+ + Pimeloyl-CoA ⇌ 8-Amino-7-oxononanoate + CO2 + CoA | cytoplasm | 2.3.1.47 | g.207782.CDS.19 | -
AMAOTr: adenosylmethionine-8-amino-7-oxononanoate transaminase | 8-Amino-7-oxononanoate + S-Adenosyl-L-methionine ⇌ S-Adenosyl-4-methylthio-2-oxobutanoate + 7,8-Diaminononanoate | cytoplasm | 2.6.1.62 | g.207782.CDS.1584 | -
DBTS: dethiobiotin synthase | ATP + CO2 + 7,8-Diaminononanoate → ADP + Dethiobiotin + 3 H+ + phosphate | cytoplasm | 6.3.3.3 | g.207782.CDS.1704 | -
BTS4: Biotin synthase | S-Adenosyl-L-methionine + Dethiobiotin + Sulfur → Biotin + 5-Deoxyadenosine + H+ + L-methionine | cytoplasm | 2.8.1.6 | g.207782.CDS.1837 | -
BACCLi: biotin-[acetyl-CoA-carboxylase] ligase, irreversible | Biotinyl-5-AMP + Diphosphate → ATP + Biotin + H+ | cytoplasm | 6.2.1.11, 6.3.4.9, 6.3.4.10, 6.3.4.11, 6.3.4.15 | g.207782.CDS.1441 or g.207782.CDS.1762 | -
BTNCLi: biotin-carboxyl-carrier-protein:carbon-dioxide ligase (ADP-forming) | Holocarboxylase (biotin covalent bound to Lys residue of apoC) + ATP + Bicarbonate → ADP + Carboxybiotin-carboxyl-carrier protein + H+ + phosphate | cytoplasm | - | g.207782.CDS.1683 and g.207782.CDS.1683 and unknown gene and (g.207782.CDS.1762 or g.207782.CDS.1441) | -